Monobactam biosynthesis - Streptomyces caniscabiei
KEGG pathway scae00261
Organism: Streptomyces caniscabiei (Prokaryotes > Bacteria > Actinomycetota > Streptomyces)
Projected from a reference pathway through KEGG orthologs, so not all of it need apply to this organism.
Class: Metabolism > Biosynthesis of other secondary metabolites

Monobactams are beta-lactam antibiotics containing a monocyclic beta-lactam nucleus, which is structurally different from penicillin and cephalosporin core structures with another fused ring. This diagram shows biosynthesis of nocardicin A, a naturally occurring monobactam, via the pentapeptide formed by condensation of L-4-hydroxyphenylglycine (L-pHPG), L-arginine and L-serine. Other naturally occurring monobactams are also shown but the biosynthetic pathway is not yet fully characterized. Sulfazecin and other 3-aminomonobactamic acid derivatives are derived from serine or threonine, and tabtoxinine-beta-lactam is a phytotoxin. Aztreonam, a synthetic monobactam originally isolated as SQ 26,180 from Chromobacterium violaceum, is the first clinically used monobactam.

Reactions:
L-4-Hydroxyphenylglycine + L-Arginine + L-Serine => Nocardicin G. 5 ATP + 3 L-4-Hydroxyphenylglycine + L-Arginine + L-Serine + H2O <=> 5 AMP + 5 Diphosphate + Nocardicin G + L-4-Hydroxyphenylglycyl-L-arginine (R10880). Catalysed by MbtH protein: IHE65_43035, IHE65_39925, IHE65_14890.
L-Aspartate => 4-Phospho-L-aspartate. ATP + L-Aspartate <=> ADP + 4-Phospho-L-aspartate (R00480, EC 2.7.2.4). Catalysed by aspartate kinase: IHE65_08610, IHE65_19850.
Sulfate => Adenylyl sulfate. ATP + Sulfate <=> Diphosphate + Adenylyl sulfate (R00529, EC 2.7.7.4). Catalysed by sulfate adenylyltransferase subunit 1: IHE65_09745; sulfate adenylyltransferase subunit 2: cysD (IHE65_09740).
Pyruvate + L-Aspartate 4-semialdehyde => (2S,4S)-4-Hydroxy-2,3,4,5-tetrahydrodipicolinate. L-Aspartate 4-semialdehyde + Pyruvate <=> (2S,4S)-4-Hydroxy-2,3,4,5-tetrahydrodipicolinate + H2O (R10147, EC 4.3.3.7). Catalysed by 4-hydroxy-tetrahydrodipicolinate synthase: dapA (IHE65_11550), IHE65_30400, dapA (IHE65_34500), IHE65_34635.
(2S,4S)-4-Hydroxy-2,3,4,5-tetrahydrodipicolinate => 2,3,4,5-Tetrahydrodipicolinate. 2,3,4,5-Tetrahydrodipicolinate + NAD+ + H2O <=> (2S,4S)-4-Hydroxy-2,3,4,5-tetrahydrodipicolinate + NADH + H+ (R04198, EC 1.17.1.8). Catalysed by 4-hydroxy-tetrahydrodipicolinate reductase: dapB (IHE65_11570).
(2S,4S)-4-Hydroxy-2,3,4,5-tetrahydrodipicolinate => 2,3,4,5-Tetrahydrodipicolinate. 2,3,4,5-Tetrahydrodipicolinate + NADP+ + H2O <=> (2S,4S)-4-Hydroxy-2,3,4,5-tetrahydrodipicolinate + NADPH + H+ (R04199, EC 1.17.1.8). Catalysed by 4-hydroxy-tetrahydrodipicolinate reductase: dapB.

Other genes on the map:
IHE65_19845: aspartate-semialdehyde dehydrogenase [K00133; EC 1.2.1.11]
IHE65_29310: aspartate-semialdehyde dehydrogenase [K00133; EC 1.2.1.11]
